A KEGG organism pathway
Organism: Phocoena phocoena (harbor porpoise) (Eukaryotes > Animals > Mammals > Artiodactyla)
Projected from a reference pathway through KEGG orthologs, so not all of it need apply to this organism.
Only part of this genome's gene assignments is listed here. (part 2 of 2)

[Genes]
* SMAD2 (136132964): mothers against decapentaplegic homolog 2 [K04500]
* SMAD4 (136132427): mothers against decapentaplegic homolog 4 [K04501]
* CCND1 (136126616): G1/S-specific cyclin-D1 [K04503]
* PPARD (136129299): peroxisome proliferator-activated receptor delta [K04504]
* RHOA (136129266): Ras homolog gene family, member A [K04513]
* ROCK1 (136133249): Rho-associated protein kinase 1 [K04514; EC 2.7.11.39]
* CAMK2A (136121299): calcium/calmodulin-dependent protein kinase (CaM kinase) II [K04515; EC 2.7.11.17]
* CAMK2D (136123608): calcium/calmodulin-dependent protein kinase (CaM kinase) II [K04515; EC 2.7.11.17]
* CAMK2B (136128256): calcium/calmodulin-dependent protein kinase (CaM kinase) II [K04515; EC 2.7.11.17]
* CAMK2G (136136284): calcium/calmodulin-dependent protein kinase (CaM kinase) II [K04515; EC 2.7.11.17]
* GNB1 (136134186): guanine nucleotide-binding protein G(I)/G(S)/G(T) subunit beta-1 [K04536]
* GNB2 (136134426): guanine nucleotide-binding protein G(I)/G(S)/G(T) subunit beta-2 [K04537]
* GNB5 (136143692): guanine nucleotide-binding protein subunit beta-5 [K04539]
* GNG3 (136126341): guanine nucleotide-binding protein G(I)/G(S)/G(O) subunit gamma-3 [K04540]
* GNG4 (136136442): guanine nucleotide-binding protein G(I)/G(S)/G(O) subunit gamma-4 [K04541]
* GNG5 (136138463): guanine nucleotide-binding protein G(I)/G(S)/G(O) subunit gamma-5 [K04542]
* GNG7 (136121053): guanine nucleotide-binding protein G(I)/G(S)/G(O) subunit gamma-7 [K04543]
* GNG8 (136141386): guanine nucleotide-binding protein G(I)/G(S)/G(O) subunit gamma-8 [K04544]
* GNG10 (136124599): guanine nucleotide-binding protein G(I)/G(S)/G(O) subunit gamma-10 [K04545]
* GNG11 (136128154): guanine nucleotide-binding protein G(I)/G(S)/G(O) subunit gamma-11 [K04546]
* GNG13 (136135609): guanine nucleotide-binding protein G(I)/G(S)/G(O) subunit gamma-13 [K04547]
* GNGT1 (136128220): guanine nucleotide-binding protein G(T) subunit gamma-T1 [K04548]
* GNGT2 (136138838): guanine nucleotide-binding protein G(I)/G(S)/G(O) subunit gamma-T2 [K04549]
* BCL2L1 (136134391): Bcl-2-like 1 (apoptosis regulator Bcl-X) [K04570]
* GNAI3 (136123316): guanine nucleotide-binding protein G(i) subunit alpha [K04630]
* GNAI1 (136128094): guanine nucleotide-binding protein G(i) subunit alpha [K04630]
* GNAI2 (136129120): guanine nucleotide-binding protein G(i) subunit alpha [K04630]
* GNAS (136134396): guanine nucleotide-binding protein G(s) subunit alpha [K04632]
* 136134397: guanine nucleotide-binding protein G(s) subunit alpha [K04632]
* GNAQ (136124484): guanine nucleotide-binding protein G(q) subunit alpha [K04634]
* GNA11 (136120669): guanine nucleotide-binding protein subunit alpha-11 [K04635]
* GNA13 (136138524): guanine nucleotide-binding protein subunit alpha-13 [K04639]
* BMP4 (136119115): (RefSeq) bone morphogenetic protein 4 isoform X1 [K04662]
* TGFBR1 (136124089): TGF-beta receptor type-1 [K04674; EC 2.7.11.30]
* SP1 (136130595): transcription factor Sp1 [K04684]
* CDKN2B (136124448): cyclin-dependent kinase inhibitor 2B [K04685]
* IFNG (136130509): (RefSeq) interferon gamma [K04687]
* RPS6KB2 (136126301): ribosomal protein S6 kinase beta [K04688; EC 2.7.11.1]
* RPS6KB1 (136138902): ribosomal protein S6 kinase beta [K04688; EC 2.7.11.1]
* STAT3 (136139003): signal transducer and activator of transcription 3 [K04692]
* PIM1 (136128893): proto-oncogene serine/threonine-protein kinase Pim-1 [K04702; EC 2.7.11.1]
* CBL (136126296): E3 ubiquitin-protein ligase CBL [K04707; EC 2.3.2.27]
* XIAP (136142534): E3 ubiquitin-protein ligase XIAP [K04725; EC 2.3.2.27]
* NFKBIA (136117989): NF-kappa-B inhibitor alpha [K04734]
* RELA (136127446): transcription factor p65 [K04735]
* IL3 (136120242): (RefSeq) interleukin-3 [K04736]
* CSF2RB (136131321): (RefSeq) cytokine receptor common subunit beta [K04738]
* IL6R (136137436): (RefSeq) interleukin-6 receptor subunit alpha [K05055]
* IL6ST (136120094): (RefSeq) interleukin-6 receptor subunit beta isoform X1 [K05060]
* CSF3R (136131599): (RefSeq) granulocyte colony-stimulating factor receptor [K05061]
* IL12RB1 (136120614): (RefSeq) interleukin-12 receptor subunit beta-1 [K05063]
* IL12RB2 (136119841): (RefSeq) interleukin-12 receptor subunit beta-2 isoform X1 [K05064]
* IL23R (136140168): (RefSeq) interleukin-23 receptor isoform X1 [K05065]
* CSF2RA (136142738): (RefSeq) granulocyte-macrophage colony-stimulating factor receptor subunit alpha [K05066]
* IL5RA (136129086): (RefSeq) interleukin-5 receptor subunit alpha [K05067]
* IL2RA (136118773): (RefSeq) interleukin-2 receptor subunit alpha [K05068]
* IL2RB (136131546): (RefSeq) interleukin-2 receptor subunit beta [K05069]
* IL2RG (136142687): (RefSeq) cytokine receptor common subunit gamma [K05070]
* IL4R (136134904): (RefSeq) interleukin-4 receptor subunit alpha isoform X1 [K05071]
* IL7R (136120778): (RefSeq) interleukin-7 receptor subunit alpha isoform X1 [K05072]
* IL15RA (136118556): (RefSeq) interleukin-15 receptor subunit alpha [K05074]
* IL13RA1 (136142504): (RefSeq) interleukin-13 receptor subunit alpha-1 [K05076]
* EPOR (136120952): (RefSeq) erythropoietin receptor [K05079]
* ERBB2 (136138002): receptor tyrosine-protein kinase erbB-2 [K05083; EC 2.7.10.1]
* IGF1R (136118169): insulin-like growth factor 1 receptor [K05087; EC 2.7.10.1]
* PDGFRB (136119986): platelet-derived growth factor receptor beta [K05089; EC 2.7.10.1]
* CSF1R (136121674): macrophage colony-stimulating factor 1 receptor [K05090; EC 2.7.10.1]
* KIT (136123704): proto-oncogene tyrosine-protein kinase Kit [K05091; EC 2.7.10.1]
* FLT3 (136137875): fms-related tyrosine kinase 3 [K05092; EC 2.7.10.1]
* FGFR2 (136136363): fibroblast growth factor receptor 2 [K05093; EC 2.7.10.1]
* FGFR3 (136123917): fibroblast growth factor receptor 3 [K05094; EC 2.7.10.1]
* FGFR4 (136121427): fibroblast growth factor receptor 4 [K05095; EC 2.7.10.1]
* FLT4 (136120336): FMS-like tyrosine kinase 4 [K05097; EC 2.7.10.1]
* MET (136128057): proto-oncogene tyrosine-protein kinase Met [K05099; EC 2.7.10.1]
* ALK (136133597): anaplastic lymphoma kinase [K05119; EC 2.7.10.1]
* RET (136136300): proto-oncogene tyrosine-protein kinase Ret [K05126; EC 2.7.10.1]
* IFNAR1 (136122155): (RefSeq) interferon alpha/beta receptor 1 isoform X1 [K05130]
* IFNAR2 (136122351): (RefSeq) interferon alpha/beta receptor 2 [K05131]
* IFNGR1 (136132018): (RefSeq) interferon gamma receptor 1 [K05132]
* IFNGR2 (136122599): (RefSeq) interferon gamma receptor 2 [K05133]
* IL6 (136128097): (RefSeq) interleukin-6 isoform X1 [K05405]
* IL12A (136122922): (RefSeq) interleukin-12 subunit alpha [K05406]
* 136124273: interferon alpha-1-like [K05414]
* 136124347: interferon alpha-1-like [K05414]
* 136124384: interferon alpha-5-like [K05414]
* 136124412: interferon alpha-1-like [K05414]
* 136124413: interferon alpha-1-like [K05414]
* 136124416: interferon alpha-1-like [K05414]
* 136124417: interferon alpha-1-like [K05414]
* 136124419: interferon alpha-1-like [K05414]
* 136124433: interferon alpha-1-like [K05414]
* 136124489: interferon alpha-1-like [K05414]
* 136124965: interferon alpha-1-like [K05414]
* IL12B (136119957): (RefSeq) interleukin-12 subunit beta [K05425]
* IL23A (136130943): (RefSeq) interleukin-23 subunit alpha [K05426]
* IL5 (136120695): (RefSeq) interleukin-5 [K05428]
* IL2 (136123467): (RefSeq) interleukin-2 [K05429]
* IL4 (136121431): (RefSeq) interleukin-4 [K05430]
* IL7 (136136858): (RefSeq) interleukin-7 isoform X1 [K05431]
* IL15 (136123284): (RefSeq) interleukin-15 [K05433]
* IL13 (136120676): (RefSeq) interleukin-13 [K05435]
* EPO (136134701): (RefSeq) erythropoietin [K05437]
* VEGFA (136128819): (RefSeq) vascular endothelial growth factor A, long form isoform X1 [K05448]
* VEGFC (136141797): (RefSeq) vascular endothelial growth factor C [K05449]
* VEGFD (136142970): (RefSeq) vascular endothelial growth factor D [K05449]
* FLT3LG (136140527): (RefSeq) fms-related tyrosine kinase 3 ligand isoform X1 [K05454]
* IGF1 (136130428): (RefSeq) insulin-like growth factor I isoform X1 [K05459]
* HGF (136128547): (RefSeq) hepatocyte growth factor isoform X1 [K05460]
* KITLG (136131494): (RefSeq) kit ligand isoform X1 [K05461]
* LAMC1 (136138286): laminin, gamma 1 [K05635]
* LAMB1 (136128445): laminin, beta 1 [K05636]
* LAMA2 (136131848): laminin, alpha 1/2 [K05637]
* LAMA1 (136132578): laminin, alpha 1/2 [K05637]
* NFE2L2 (136125341): nuclear factor erythroid 2-related factor 2 [K05638]
* CDH1 (136140919): cadherin 1, type 1, E-cadherin [K05689]
* CTNNA1 (136120706): catenin alpha [K05691]
* 136123411: catenin alpha [K05691]
* CTNNA2 (136133886): catenin alpha [K05691]
* CTNNA3 (136136408): catenin alpha [K05691]
* FN1 (136125955): fibronectin 1 [K05717]
* ITGB1 (136117990): integrin beta 1 [K05719]
* PTK2 (136137121): focal adhesion kinase 1 [K05725; EC 2.7.10.2]
* PLCB2 (136119099): phosphatidylinositol phospholipase C, beta [K05858; EC 3.1.4.11]
* PLCB3 (136127414): phosphatidylinositol phospholipase C, beta [K05858; EC 3.1.4.11]
* PLCB1 (136134846): phosphatidylinositol phospholipase C, beta [K05858; EC 3.1.4.11]
* PLCB4 (136135183): phosphatidylinositol phospholipase C, beta [K05858; EC 3.1.4.11]
* PLCG2 (136140438): phosphatidylinositol phospholipase C, gamma-2 [K05859; EC 3.1.4.11]
* DLL4 (136118125): delta [K06051]
* DLL1 (136132308): delta [K06051]
* DLL3 (136141285): delta [K06051]
* JAG1 (136135667): jagged-1 [K06052]
* HES1 (136122379): hairy and enhancer of split 1 [K06054]
* HES5 (136137818): hairy and enhancer of split 5 [K06055]
* HDAC2 (136131750): histone deacetylase 1/2 [K06067; EC 3.5.1.98]
* HDAC1 (136132039): histone deacetylase 1/2 [K06067; EC 3.5.1.98]
* PTCH1 (136124978): patched 1 [K06225]
* SMO (136128310): smoothened [K06226]
* SUFU (136136220): suppressor of fused [K06229]
* GLI3 (136127788): zinc finger protein GLI3 [K06230]
* HHIP (136123356): hedgehog interacting protein [K06231]
* COL4A4 (136125443): collagen type IV alpha [K06237]
* COL4A3 (136125966): collagen type IV alpha [K06237]
* COL4A1 (136137480): collagen type IV alpha [K06237]
* COL4A2 (136137571): collagen type IV alpha [K06237]
* COL4A6 (136142223): collagen type IV alpha [K06237]
* COL4A5 (136142442): collagen type IV alpha [K06237]
* LAMA3 (136132563): laminin, alpha 3/5 [K06240]
* LAMA5 (136135449): laminin, alpha 3/5 [K06240]
* LAMA4 (136131867): laminin, alpha 4 [K06241]
* LAMB2 (136129939): laminin, beta 2 [K06243]
* LAMB3 (136127496): laminin, beta 3 [K06244]
* LAMB4 (136127877): laminin, beta 4 [K06245]
* LAMC2 (136120575): laminin, gamma 2 [K06246]
* LAMC3 (136125148): laminin, gamma 3 [K06247]
* ITGA2B (136137975): integrin alpha 2B [K06476]
* ITGA2 (136119964): integrin alpha 2 [K06481]
* ITGA3 (136138145): integrin alpha 3 [K06482]
* ITGA6 (136126007): integrin alpha 6 [K06485]
* ITGAV (136126124): integrin alpha V [K06487]
* RB1 (136137435): retinoblastoma-associated protein [K06618]
* ABL1 (136124131): abelson tyrosine-protein kinase 1 [K06619; EC 2.7.10.2]
* E2F3 (136129407): transcription factor E2F3 [K06620]
* CDKN1B (136130703): cyclin-dependent kinase inhibitor 1B [K06624]
* CDKN1A (136129401): cyclin-dependent kinase inhibitor 1A [K06625]
* CCNE2 (136137232): G1/S-specific cyclin-E1 [K06626]
* CCNE1 (136140757): G1/S-specific cyclin-E1 [K06626]
* CCNA2 (136123378): cyclin-A [K06627]
* CCNA1 (136137625): cyclin-A [K06627]
* MDM2 (136130714): E3 ubiquitin-protein ligase Mdm2 [K06643; EC 2.3.2.27]
* DCC (136132502): deleted in colorectal carcinoma [K06765]
* FOXO1 (136137478): forkhead box protein O1 [K07201]
* MTOR (136123072): serine/threonine-protein kinase mTOR [K07203; EC 2.7.11.1]
* IKBKB (136141826): inhibitor of nuclear factor kappa-B kinase subunit beta [K07209; EC 2.7.11.10]
* IKBKG (136142403): inhibitor of nuclear factor kappa-B kinase subunit gamma [K07210]
* SLC2A1 (136120150): MFS transporter, SP family, solute carrier family 2 (facilitated glucose transporter), member 1 [K07299]
* ARHGEF12 (136126488): Rho guanine nucleotide exchange factor 12 [K07532]
* GNB3 (136130636): guanine nucleotide-binding protein G(I)/G(S)/G(T) subunit beta-3 isoform X1 [K07825]
* GNG2 (136118260): guanine nucleotide-binding protein G(I)/G(S)/G(O) subunit gamma-2 [K07826]
* KRAS (136130334): GTPase KRas [K07827]
* NRAS (136125894): GTPase NRas [K07828]
* RALA (136128185): Ras-related protein Ral-A [K07834]
* RALB (136125711): Ras-related protein Ral-B [K07835]
* RAC2 (136130879): Ras-related C3 botulinum toxin substrate 2 [K07860]
* RAC3 (136138781): Ras-related C3 botulinum toxin substrate 3 [K07861]
* RASSF5 (136132872): Ras association domain-containing protein 5 [K08015]
* ADCY1 (136128092): adenylate cyclase 1 [K08041; EC 4.6.1.1]
* ADCY2 (136121362): adenylate cyclase 2 [K08042; EC 4.6.1.1]
* ADCY3 (136133971): adenylate cyclase 3 [K08043; EC 4.6.1.1]
* ADCY4 (136119154): adenylate cyclase 4 [K08044; EC 4.6.1.1]
* ADCY5 (136122921): adenylate cyclase 5 [K08045; EC 4.6.1.1]
* ADCY6 (136131503): adenylate cyclase 6 [K08046; EC 4.6.1.1]
* ADCY7 (136140403): adenylate cyclase 7 [K08047; EC 4.6.1.1]
* ADCY8 (136137279): adenylate cyclase 8 [K08048; EC 4.6.1.1]
* ADCY9 (136134798): adenylate cyclase 9 [K08049; EC 4.6.1.1]
* HIF1A (136117888): hypoxia-inducible factor 1 alpha [K08268]
* RUNX1 (136122215): runt-related transcription factor 1 [K08367]
* LPAR5 (136131528): lysophosphatidic acid receptor 5 [K08390]
* RXRA (136124977): retinoid X receptor alpha [K08524]
* RXRB (136130014): retinoid X receptor beta [K08525]
* RXRG (136135707): retinoid X receptor gamma [K08526]
* RARA (136138937): retinoic acid receptor alpha [K08527]
* RARB (136122941): retinoic acid receptor beta [K08528]
* PPARG (136130061): peroxisome proliferator-activated receptor gamma [K08530]
* ESR1 (136131778): estrogen receptor alpha [K08550]
* ESR2 (136118651): estrogen receptor beta [K08551]
* AR (136142623): androgen receptor [K08557]
* RALGDS (136124379): ral guanine nucleotide dissociation stimulator [K08732]
* APPL1 (136128792): DCC-interacting protein 13 alpha [K08733]
* MLH1 (136129718): DNA mismatch repair protein MLH1 [K08734]
* MSH2 (136133762): DNA mismatch repair protein MSH2 [K08735]
* MSH3 (136120586): DNA mismatch repair protein MSH3 [K08736]
* MSH6 (136133850): DNA mismatch repair protein MSH6 [K08737]
* 136129528: cytochrome c-like [K08738]
* RALBP1 (136132973): RalA-binding protein 1 [K08773]
* TGFA (136133771): (RefSeq) protransforming growth factor alpha isoform X1 [K08774]
* BRCA2 (136137841): breast cancer 2 susceptibility protein [K08775]
* DAPK2 (136117993): death-associated protein kinase [K08803; EC 2.7.11.1]
* DAPK3 (136120643): death-associated protein kinase [K08803; EC 2.7.11.1]
* DAPK1 (136124572): death-associated protein kinase [K08803; EC 2.7.11.1]
* PIM2 (136142585): proto-oncogene serine/threonine-protein kinase Pim-2 [K08806; EC 2.7.11.1]
* ARAF (136142657): A-Raf proto-oncogene serine/threonine-protein kinase [K08845; EC 2.7.11.1]
* BCR (136133266): breakpoint cluster region protein [K08878; EC 2.7.11.1]
* CEBPA (136140540): CCAAT/enhancer binding protein (C/EBP), alpha [K09055]
* HEY2 (136131995): hairy and enhancer of split related with YRPW motif [K09091]
* HEYL (136134468): hairy and enhancer of split related with YRPW motif [K09091]
* HEY1 (136136984): hairy and enhancer of split related with YRPW motif [K09091]
* EPAS1 (136133821): hypoxia-inducible factor 2 alpha [K09095]
* ARNT (136128860): aryl hydrocarbon receptor nuclear translocator [K09097]
* NCOA1 (136133878): nuclear receptor coactivator 1 [K09101; EC 2.3.1.48]
* CCDC6 (136136365): coiled-coil domain-containing protein 6 [K09288]
* NCOA4 (136136201): nuclear receptor coactivator 4 [K09289]
* TPR (136129810): nucleoprotein TPR [K09291]
* TFG (136122297): protein TFG [K09292]
* PAX8 (136134171): paired box protein 8 [K09293]
* NKX3-1 (136124710): homeobox protein Nkx-3.1 [K09348]
* E2F2 (136131108): transcription factor E2F2 [K09389]
* SPI1 (136126747): transcription factor PU.1 [K09438]
* MITF (136129440): microphthalmia-associated transcription factor [K09455]
* HSP90B1 (136130854): heat shock protein 90kDa beta [K09487]
* EGLN3 (136118633): hypoxia-inducible factor prolyl hydroxylase [K09592; EC 1.14.11.29]
* EGLN1 (136136121): hypoxia-inducible factor prolyl hydroxylase [K09592; EC 1.14.11.29]
* EGLN2 (136140653): hypoxia-inducible factor prolyl hydroxylase [K09592; EC 1.14.11.29]
* AGT (136136333): (RefSeq) angiotensinogen [K09821]
* TRAF4 (136138420): TNF receptor-associated factor 4 [K09848]
* TRAF5 (136129337): TNF receptor-associated factor 5 [K09849]
* RASSF1 (136129110): Ras association domain-containing protein 1 [K09850]
* CXCL8 (136123330): (RefSeq) interleukin-8 [K10030]
* CXCL12 (136136218): (RefSeq) stromal cell-derived factor 1 isoform X1 [K10031]
* RUNX1T1 (136137219): CBFA2/RNUX1 translocation partner 1 [K10053]
* PML (136119364): E3 SUMO-protein ligase PML [K10054; EC 2.3.2.-]
* ZBTB16 (136126496): zinc finger and BTB domain-containing protein 16 [K10055]
* JUP (136138943): junction plakoglobin [K10056]
* PMAIP1 (136133253): phorbol-12-myristate-13-acetate-induced protein 1 [K10131]
* BBC3 (136141380): Bcl-2-binding component 3 [K10132]
* DDB2 (136126826): DNA damage-binding protein 2 [K10140]
* CCND2 (136130547): G1/S-specific cyclin-D2 [K10151]
* CCND3 (136128857): G1/S-specific cyclin-D3 [K10152]
* KEAP1 (136120577): kelch-like protein 19 [K10456]
* ZBTB17 (136121864): zinc finger and BTB domain-containing protein 17 [K10500]
* PTCH2 (136119614): patched 2 [K11101]
* TERT (136120656): telomerase reverse transcriptase [K11126; EC 2.7.7.49]
* JAK1 (136123211): Janus kinase 1 [K11217; EC 2.7.10.2]
* JAK3 (136119941): Janus kinase 3 [K11218; EC 2.7.10.2]
* STAT1 (136126109): signal transducer and activator of transcription 1 [K11220]
* STAT2 (136130942): signal transducer and activator of transcription 2 [K11221]
* STAT4 (136125600): signal transducer and activator of transcription 4 [K11222]
* STAT5A (136138265): signal transducer and activator of transcription 5A [K11223]
* 136138193: signal transducer and activator of transcription 5B [K11224]
* STAT6 (136131152): signal transducer and activator of transcription 6 [K11225]
* NCOA3 (136135683): nuclear receptor coactivator 3 [K11256; EC 2.3.1.48]
* PTGS2 (136138066): prostaglandin-endoperoxide synthase 2 [K11987; EC 1.14.99.1]
* SHH (136128121): sonic hedgehog [K11988]
* ARHGEF1 (136141536): Rho guanine nucleotide exchange factor 1 [K12330]
* ARHGEF11 (136138423): Rho guanine nucleotide exchange factor 11 [K12331]
* RASGRP2 (136126282): RAS guanyl-releasing protein 2 [K12361]
* RASGRP3 (136134241): RAS guanyl-releasing protein 3 [K12362]
* RASGRP4 (136140395): RAS guanyl-releasing protein 4 [K12363]
* NOS2 (136138061): nitric-oxide synthase, inducible [K13241; EC 1.14.13.39]
* TGFB1 (136141311): (RefSeq) transforming growth factor beta-1 proprotein isoform X1 [K13375]
* TGFB2 (136119939): (RefSeq) transforming growth factor beta-2 proprotein isoform X1 [K13376]
* TGFB3 (136119455): (RefSeq) transforming growth factor beta-3 proprotein [K13377]
* IGF2 (136126684): (RefSeq) insulin-like growth factor II isoform X1 [K13769]
* BAK1 (136129473): Bcl-2 homologous antagonist/killer [K14021]
* ARNT2 (136119026): aryl hydrocarbon receptor nuclear translocator 2 [K15589]
* BIRC3 (136126497): baculoviral IAP repeat-containing protein 2/3 [K16060]
* BIRC2 (136126532): baculoviral IAP repeat-containing protein 2/3 [K16060]
* BCL2L11 (136133730): Bcl-2-like protein 11 [K16341]
* EDN1 (136129232): (RefSeq) endothelin-1 [K16366]
* GLI1 (136130466): zinc finger protein GLI1 [K16797]
* GLI2 (136125482): zinc finger protein GLI2 [K16798]
* VEGFB (136127135): (RefSeq) vascular endothelial growth factor B isoform X1 [K16858]
* PGF (136118752): (RefSeq) placenta growth factor isoform X1 [K16859]
* PDGFB (136130582): (RefSeq) platelet-derived growth factor subunit B isoform X1 [K17386]
* ROCK2 (136133632): Rho-associated protein kinase 2 [K17388; EC 2.7.11.39]
* E2F1 (136135110): transcription factor E2F1 [K17454]
* FGF1 (136120035): (RefSeq) fibroblast growth factor 1 isoform X1 [K18496]
* FGF2 (136123082): (RefSeq) fibroblast growth factor 2 [K18497]
* KIF7 (136118646): kinesin family member 7 [K18806]
* PLEKHG5 (136123377): pleckstrin homology domain-containing family G member 5 [K19464]
* PRKCB (136134693): classical protein kinase C beta type [K19662; EC 2.7.11.13]
* PRKCG (136141461): classical protein kinase C gamma type [K19663; EC 2.7.11.13]
* NOTCH2 (136125854): Notch 2 [K20994]
* NOTCH3 (136121550): Notch 3 [K20995]
* NOTCH4 (136130053): Notch 4 [K20996]
* BMP2 (136135629): (RefSeq) bone morphogenetic protein 2 [K21283]
* JAG2 (136119448): jagged-2 [K21635]
* TXNRD3 (136129250): thioredoxin reductase (NADPH) [K22182; EC 1.8.1.9]
* TXNRD1 (136130601): thioredoxin reductase (NADPH) [K22182; EC 1.8.1.9]
* TXNRD2 (136132899): thioredoxin reductase (NADPH) [K22182; EC 1.8.1.9]
* FGF23 (136131478): (RefSeq) fibroblast growth factor 23 [K22428]
* FGF21 (136141062): (RefSeq) fibroblast growth factor 21 [K22429]
* FGF19 (136127065): (RefSeq) fibroblast growth factor 19 [K22603]
* SMAD3 (136119375): mothers against decapentaplegic homolog 3 [K23605]
* GSTP1 (136127055): glutathione S-transferase P [K23790; EC 2.5.1.18]
* 136127056: glutathione S-transferase P [K23790; EC 2.5.1.18]

Name of this pathway: Pathways in cancer - Phocoena phocoena (harbor porpoise)
KEGG pathway pphc05200
